EMBL GEMs Nocardia niigatensis NBRC 100131: Cell Envelope Biosynthesis
Organism: Nocardia niigatensis NBRC 100131
117 reactions and 56 genes.
The model file names no subsystems; reactions are grouped by the subsystem or pathway that their identifiers have in BiGG, VMH, KEGG or MetaCyc, so a group may be only a fragment of its pathway.

1. 3-oxoacyl-[acyl-carrier-protein] reductase (n-C4:0), EC 1.1.1.100
   Acetoacetyl-ACP + H+ + NADPH <-> (3R)-3-Hydroxyacyl-[acyl-carrier protein] + NADP+  (cytosol)
   Genes: WP_040854755.1 or WP_040856281.1 or WP_040858814.1 or WP_040858880.1 or WP_040860177.1 or WP_040861438.1 or WP_040863823.1 or WP_083869383.1

2. 3-hydroxyacyl-[acyl-carrier-protein] dehydratase (n-C4:0), EC 4.2.1.58
   (3R)-3-Hydroxyacyl-[acyl-carrier protein] -> But-2-enoyl-[acyl-carrier protein] + H2O  (cytosol)
   Genes: WP_040857456.1

3. Enoyl-[acyl-carrier-protein] reductase (NADH) (n-C4:0), EC 2.3.1.-
   But-2-enoyl-[acyl-carrier protein] + H+ + NADH -> Butyryl-ACP (n-C4:0ACP) + NAD+  (cytosol)
   Genes: WP_040862638.1

4. 3-oxoacyl-[acyl-carrier-protein] synthase (n-C6:0), EC 2.3.1.86
   Butyryl-ACP (n-C4:0ACP) + H+ + Malonyl-[acyl-carrier protein] -> 3-Oxohexanoyl-[acyl-carrier protein] + Acyl carrier protein + CO2  (cytosol)
   Genes: WP_040854775.1 or WP_040856884.1 or WP_040861445.1

5. 3-oxoacyl-[acyl-carrier-protein] reductase (n-C6:0), EC 2.3.1.86
   3-Oxohexanoyl-[acyl-carrier protein] + H+ + NADPH <-> (R)-3-Hydroxyhexanoyl-[acyl-carrier protein] + NADP+  (cytosol)
   Genes: WP_040854755.1 or WP_040856281.1 or WP_040858814.1 or WP_040858880.1 or WP_040860177.1 or WP_040861438.1 or WP_040863823.1 or WP_083869383.1

6. 3-hydroxyacyl-[acyl-carrier-protein] dehydratase (n-C6:0), EC 4.2.1.59
   (R)-3-Hydroxyhexanoyl-[acyl-carrier protein] -> H2O + Trans-Hex-2-enoyl-[acyl-carrier protein]  (cytosol)
   Genes: WP_040857456.1

7. Enoyl-[acyl-carrier-protein] reductase (NADH) (n-C6:0), EC 2.3.1.-
   H+ + NADH + Trans-Hex-2-enoyl-[acyl-carrier protein] -> Hexanoyl-ACP (n-C6:0ACP) + NAD+  (cytosol)
   Genes: WP_040862638.1

8. 3-oxoacyl-[acyl-carrier-protein] synthase (n-C8:0), EC 2.3.1.86
   H+ + Hexanoyl-ACP (n-C6:0ACP) + Malonyl-[acyl-carrier protein] -> 3-Oxooctanoyl-[acyl-carrier protein] + Acyl carrier protein + CO2  (cytosol)
   Genes: WP_040854775.1 or WP_040856884.1 or WP_040861445.1

9. 3-oxoacyl-[acyl-carrier-protein] reductase (n-C8:0), EC 2.3.1.86
   3-Oxooctanoyl-[acyl-carrier protein] + H+ + NADPH <-> (R)-3-Hydroxyoctanoyl-[acyl-carrier protein] + NADP+  (cytosol)
   Genes: WP_040854755.1 or WP_040856281.1 or WP_040858814.1 or WP_040858880.1 or WP_040860177.1 or WP_040861438.1 or WP_040863823.1 or WP_083869383.1

10. 3-hydroxyacyl-[acyl-carrier-protein] dehydratase (n-C8:0), EC 4.2.1.59
   (R)-3-Hydroxyoctanoyl-[acyl-carrier protein] -> H2O + Trans-Oct-2-enoyl-[acyl-carrier protein]  (cytosol)
   Genes: WP_040857456.1

11. Enoyl-[acyl-carrier-protein] reductase (NADH) (n-C8:0), EC 2.3.1.-
   H+ + NADH + Trans-Oct-2-enoyl-[acyl-carrier protein] -> NAD+ + Octanoyl-ACP (n-C8:0ACP)  (cytosol)
   Genes: WP_040862638.1

12. 3-oxoacyl-[acyl-carrier-protein] synthase (n-C10:0), EC 2.3.1.86
   H+ + Malonyl-[acyl-carrier protein] + Octanoyl-ACP (n-C8:0ACP) -> 3-Oxodecanoyl-[acyl-carrier protein] + Acyl carrier protein + CO2  (cytosol)
   Genes: WP_040854775.1 or WP_040856884.1 or WP_040861445.1

13. 3-oxoacyl-[acyl-carrier-protein] reductase (n-C10:0), EC 2.3.1.86
   3-Oxodecanoyl-[acyl-carrier protein] + H+ + NADPH <-> (R)-3-Hydroxydecanoyl-[acyl-carrier protein] + NADP+  (cytosol)
   Genes: WP_040854755.1 or WP_040856281.1 or WP_040858814.1 or WP_040858880.1 or WP_040860177.1 or WP_040861438.1 or WP_040863823.1 or WP_083869383.1

14. 3-hydroxyacyl-[acyl-carrier-protein] dehydratase (n-C10:0), EC 4.2.1.59
   (R)-3-Hydroxydecanoyl-[acyl-carrier protein] -> H2O + Trans-Dec-2-enoyl-[acyl-carrier protein]  (cytosol)
   Genes: WP_040857456.1

15. Enoyl-[acyl-carrier-protein] reductase (NADH) (n-C10:0), EC 2.3.1.-
   H+ + NADH + Trans-Dec-2-enoyl-[acyl-carrier protein] -> Decanoyl-ACP (n-C10:0ACP) + NAD+  (cytosol)
   Genes: WP_040862638.1

16. 3-oxoacyl-[acyl-carrier-protein] synthase (n-C12:0), EC 2.3.1.86
   Decanoyl-ACP (n-C10:0ACP) + H+ + Malonyl-[acyl-carrier protein] -> 3-Oxododecanoyl-[acyl-carrier protein] + Acyl carrier protein + CO2  (cytosol)
   Genes: WP_040854775.1 or WP_040856884.1 or WP_040861445.1

17. 3-oxoacyl-[acyl-carrier-protein] reductase (n-C12:0), EC 2.3.1.86
   3-Oxododecanoyl-[acyl-carrier protein] + H+ + NADPH <-> (R)-3-Hydroxydodecanoyl-[acyl-carrier protein] + NADP+  (cytosol)
   Genes: WP_040854755.1 or WP_040856281.1 or WP_040858814.1 or WP_040858880.1 or WP_040860177.1 or WP_040861438.1 or WP_040863823.1 or WP_083869383.1

18. 3-hydroxyacyl-[acyl-carrier-protein] dehydratase (n-C12:0), EC 4.2.1.59
   (R)-3-Hydroxydodecanoyl-[acyl-carrier protein] -> H2O + Trans-Dodec-2-enoyl-[acyl-carrier protein]  (cytosol)
   Genes: WP_040857456.1

19. Enoyl-[acyl-carrier-protein] reductase (NADH) (n-C12:0), EC 2.3.1.-
   H+ + NADH + Trans-Dodec-2-enoyl-[acyl-carrier protein] -> Dodecanoyl-ACP (n-C12:0ACP) + NAD+  (cytosol)
   Genes: WP_040862638.1

20. 3-oxoacyl-[acyl-carrier-protein] synthase (n-C14:0), EC 2.3.1.86
   Dodecanoyl-ACP (n-C12:0ACP) + H+ + Malonyl-[acyl-carrier protein] -> 3-Oxotetradecanoyl-[acyl-carrier protein] + Acyl carrier protein + CO2  (cytosol)
   Genes: WP_040854775.1 or WP_040856884.1 or WP_040861445.1

21. 3-oxoacyl-[acyl-carrier-protein] reductase (n-C14:0), EC 2.3.1.86
   3-Oxotetradecanoyl-[acyl-carrier protein] + H+ + NADPH <-> (R)-3-Hydroxytetradecanoyl-[acyl-carrier protein] + NADP+  (cytosol)
   Genes: WP_040854755.1 or WP_040856281.1 or WP_040858814.1 or WP_040858880.1 or WP_040860177.1 or WP_040861438.1 or WP_040863823.1 or WP_083869383.1

22. 3-hydroxyacyl-[acyl-carrier-protein] dehydratase (n-C14:0), EC 4.2.1.59
   (R)-3-Hydroxytetradecanoyl-[acyl-carrier protein] -> H2O + Trans-Tetradec-2-enoyl-[acyl-carrier protein]  (cytosol)
   Genes: WP_040857456.1

23. Enoyl-[acyl-carrier-protein] reductase (NADH) (n-C14:0), EC 2.3.1.-
   H+ + NADH + Trans-Tetradec-2-enoyl-[acyl-carrier protein] -> Myristoyl-ACP (n-C14:0ACP) + NAD+  (cytosol)
   Genes: WP_040862638.1

24. 3-oxoacyl-[acyl-carrier-protein] synthase (n-C16:0), EC 2.3.1.86
   H+ + Malonyl-[acyl-carrier protein] + Myristoyl-ACP (n-C14:0ACP) -> 3-Oxohexadecanoyl-[acyl-carrier protein] + Acyl carrier protein + CO2  (cytosol)
   Genes: WP_040854775.1 or WP_040856884.1 or WP_040861445.1

25. 3-oxoacyl-[acyl-carrier-protein] reductase (n-C16:0), EC 2.3.1.86
   3-Oxohexadecanoyl-[acyl-carrier protein] + H+ + NADPH <-> R-3-hydroxypalmitoyl-[acyl-carrier protein] + NADP+  (cytosol)
   Genes: WP_040854755.1 or WP_040856281.1 or WP_040858814.1 or WP_040858880.1 or WP_040860177.1 or WP_040861438.1 or WP_040863823.1 or WP_083869383.1

26. 3-hydroxyacyl-[acyl-carrier-protein] dehydratase (n-C16:0), EC 4.2.1.59
   R-3-hydroxypalmitoyl-[acyl-carrier protein] -> H2O + Trans-Hexadec-2-enoyl-[acyl-carrier protein]  (cytosol)
   Genes: WP_040857456.1

27. Enoyl-[acyl-carrier-protein] reductase (NADH) (n-C16:0), EC 1.3.1.9
   H+ + NADH + Trans-Hexadec-2-enoyl-[acyl-carrier protein] -> NAD+ + Palmitoyl-ACP (n-C16:0ACP)  (cytosol)
   Genes: WP_040862638.1

28. 3-oxoacyl-[acyl-carrier-protein] synthase (n-C18:0), EC 2.3.1.41
   H+ + Malonyl-[acyl-carrier protein] + Palmitoyl-ACP (n-C16:0ACP) -> 3-Oxooctadecanoyl-[acyl-carrier protein] + Acyl carrier protein + CO2  (cytosol)
   Genes: WP_040854775.1 or WP_040856884.1 or WP_040861445.1

29. 3-oxoacyl-[acyl-carrier-protein] reductase (n-C18:0), EC 1.1.1.100
   3-Oxooctadecanoyl-[acyl-carrier protein] + H+ + NADPH <-> (R)-3-Hydroxyoctadecanoyl-[acyl-carrier protein] + NADP+  (cytosol)
   Genes: WP_040854755.1 or WP_040856281.1 or WP_040858814.1 or WP_040858880.1 or WP_040860177.1 or WP_040861438.1 or WP_040863823.1 or WP_083869383.1

30. 3-hydroxyacyl-[acyl-carrier-protein] dehydratase (n-C18:0), EC 4.2.1.61
   (R)-3-Hydroxyoctadecanoyl-[acyl-carrier protein] -> H2O + Trans-octadec-2-enoyl-[acyl-carrier protein]  (cytosol)
   Genes: WP_040857456.1

31. Enoyl-[acyl-carrier-protein] reductase (NADH) (n-C18:0), EC 1.3.1.9
   H+ + NADH + Trans-octadec-2-enoyl-[acyl-carrier protein] -> NAD+ + Octadecanoyl-ACP (n-C18:0ACP)  (cytosol)
   Genes: WP_040862638.1

32. Acyl-[acyl-carrier-protein] synthetase (n-C14:0), EC 6.2.1.20
   Acyl carrier protein + ATP + Tetradecanoate (n-C14:0) -> AMP + Myristoyl-ACP (n-C14:0ACP) + Diphosphate  (cytosol)
   Genes: WP_040862825.1

33. Acyl-[acyl-carrier-protein] synthetase  (n-C14:1), EC 6.2.1.20
   Acyl carrier protein + ATP + Tetradecenoate (n-C14:1) -> AMP + Diphosphate + Cis-tetradec-7-enoyl-[acyl-carrier protein] (n-C14:1)  (cytosol)
   Genes: WP_040862825.1

34. 3-oxoacyl-[acyl-carrier-protein] synthase (n-C16:1), EC 2.3.1.41
   H+ + Malonyl-[acyl-carrier protein] + Cis-tetradec-7-enoyl-[acyl-carrier protein] (n-C14:1) -> 3-oxo-cis-palm-9-eoyl-[acyl-carrier protein] + Acyl carrier protein + CO2  (cytosol)
   Genes: WP_040854775.1 or WP_040856884.1 or WP_040861445.1

35. 3-oxoacyl-[acyl-carrier-protein] reductase (n-C16:1), EC 1.1.1.100
   3-oxo-cis-palm-9-eoyl-[acyl-carrier protein] + H+ + NADPH -> (R)-3-hydroxy-cis-palm-9-eoyl-[acyl-carrier protein] + NADP+  (cytosol)
   Genes: WP_040854755.1 or WP_040856281.1 or WP_040858814.1 or WP_040858880.1 or WP_040860177.1 or WP_040861438.1 or WP_040863823.1 or WP_083869383.1

36. 3-hydroxyacyl-[acyl-carrier-protein] dehydratase (n-C16:1), EC 4.2.1.61
   (R)-3-hydroxy-cis-palm-9-eoyl-[acyl-carrier protein] -> H2O + Trans-3-cis-9-palmitoleoyl-[acyl-carrier protein]  (cytosol)
   Genes: WP_040857456.1

37. Enoyl-[acyl-carrier-protein] reductase (NADH) (n-C16:1), EC 1.3.1.9
   H+ + NADH + Trans-3-cis-9-palmitoleoyl-[acyl-carrier protein] -> Cis-hexadec-9-enoyl-[acyl-carrier protein] (n-C16:1) + NAD+  (cytosol)
   Genes: WP_040862638.1

38. 3-oxoacyl-[acyl-carrier-protein] synthase (n-C18:1), EC 2.3.1.179
   H+ + Cis-hexadec-9-enoyl-[acyl-carrier protein] (n-C16:1) + Malonyl-[acyl-carrier protein] -> 3-oxo-cis-vacc-11-enoyl-[acyl-carrier protein] + Acyl carrier protein + CO2  (cytosol)
   Genes: WP_040854775.1 or WP_040856884.1 or WP_040861445.1

39. 3-oxoacyl-[acyl-carrier-protein] reductase (n-C18:1), EC 1.1.1.100
   3-oxo-cis-vacc-11-enoyl-[acyl-carrier protein] + H+ + NADPH -> (R)-3-hydroxy-cis-vacc-11-enoyl-[acyl-carrier protein] + NADP+  (cytosol)
   Genes: WP_040854755.1 or WP_040856281.1 or WP_040858814.1 or WP_040858880.1 or WP_040860177.1 or WP_040861438.1 or WP_040863823.1 or WP_083869383.1

40. 3-hydroxyacyl-[acyl-carrier-protein] dehydratase (n-C18:1), EC 4.2.1.61
   (R)-3-hydroxy-cis-vacc-11-enoyl-[acyl-carrier protein] -> H2O + Trans-3-cis-11-vacceoyl-[acyl-carrier protein]  (cytosol)
   Genes: WP_040857456.1

41. Enoyl-[acyl-carrier-protein] reductase (NADH) (n-C18:1), EC 1.3.1.9
   H+ + NADH + Trans-3-cis-11-vacceoyl-[acyl-carrier protein] -> NAD+ + Cis-octadec-11-enoyl-[acyl-carrier protein] (n-C18:1)  (cytosol)
   Genes: WP_040862638.1

42. Acyl-[acyl-carrier-protein] synthetase  (n-C16:0), EC 6.2.1.20
   Acyl carrier protein + ATP + Hexadecanoate (n-C16:0) -> AMP + Palmitoyl-ACP (n-C16:0ACP) + Diphosphate  (cytosol)
   Genes: WP_040862825.1

43. Acyl-[acyl-carrier-protein] synthetase  (n-C16:1)
   Acyl carrier protein + ATP + Hexadecenoate (n-C16:1) -> AMP + Cis-hexadec-9-enoyl-[acyl-carrier protein] (n-C16:1) + Diphosphate  (cytosol)
   Genes: WP_040862825.1

44. Acyl-[acyl-carrier-protein] synthetase  (n-C18:1)
   Acyl carrier protein + ATP + Octadecenoate (n-C18:1) -> AMP + Cis-octadec-11-enoyl-[acyl-carrier protein] (n-C18:1) + Diphosphate  (cytosol)
   Genes: WP_040862825.1

45. Acyl-[acyl-carrier-protein] synthetase  (n-C18:0), EC 6.2.1.20
   Acyl carrier protein + ATP + Octadecanoate (n-C18:0) -> AMP + Octadecanoyl-ACP (n-C18:0ACP) + Diphosphate  (cytosol)
   Genes: WP_040862825.1

46. Acyl-[acyl-carrier-protein] synthetase  (n-C12:0), EC 6.2.1.
   Acyl carrier protein + ATP + Dodecanoate (n-C12:0) -> AMP + Dodecanoyl-ACP (n-C12:0ACP) + Diphosphate  (cytosol)
   Genes: WP_040862825.1

47. Acyl-[acyl-carrier-protein] synthetase  (n-C10:0), EC 6.2.1.20
   Acyl carrier protein + ATP + Decanoate (n-C10:0) -> AMP + Decanoyl-ACP (n-C10:0ACP) + Diphosphate  (cytosol)
   Genes: WP_040862825.1

48. Acyl-[acyl-carrier-protein] synthetase  (n-C8:0), EC 6.2.1.
   Acyl carrier protein + ATP + Octanoate (n-C8:0) -> AMP + Octanoyl-ACP (n-C8:0ACP) + Diphosphate  (cytosol)
   Genes: WP_040862825.1

49. Trans-2-decenoyl-ACP isomerase
   Trans-Dec-2-enoyl-[acyl-carrier protein] <-> Cis-dec-3-enoyl-[acyl-carrier protein] (n-C10:1)  (cytosol)
   Genes: WP_040857456.1

50. 3-oxoacyl-[acyl-carrier-protein] synthase (n-C12:1), EC 2.3.1.41
   Cis-dec-3-enoyl-[acyl-carrier protein] (n-C10:1) + H+ + Malonyl-[acyl-carrier protein] -> 3-oxo-cis-dodec-5-enoyl-[acyl-carrier protein] + Acyl carrier protein + CO2  (cytosol)
   Genes: WP_040854775.1 or WP_040856884.1 or WP_040861445.1

51. 3-oxoacyl-[acyl-carrier-protein] reductase (n-C12:1), EC 1.1.1.100
   3-oxo-cis-dodec-5-enoyl-[acyl-carrier protein] + H+ + NADPH -> (R)-3-hydroxy-cis-dodec-5-enoyl-[acyl-carrier protein] + NADP+  (cytosol)
   Genes: WP_040854755.1 or WP_040856281.1 or WP_040858814.1 or WP_040858880.1 or WP_040860177.1 or WP_040861438.1 or WP_040863823.1 or WP_083869383.1

52. 3-hydroxyacyl-[acyl-carrier-protein] dehydratase (n-C12:1), EC 4.2.1.61
   (R)-3-hydroxy-cis-dodec-5-enoyl-[acyl-carrier protein] -> H2O + Trans-3-cis-5-dodecenoyl-[acyl-carrier protein]  (cytosol)
   Genes: WP_040857456.1

53. Enoyl-[acyl-carrier-protein] reductase (NADH) (n-C12:1), EC 1.3.1.9
   H+ + NADH + Trans-3-cis-5-dodecenoyl-[acyl-carrier protein] -> Cis-dodec-5-enoyl-[acyl-carrier protein] (n-C12:1) + NAD+  (cytosol)
   Genes: WP_040862638.1

54. 3-oxoacyl-[acyl-carrier-protein] synthase (n-C14:1), EC 2.3.1.41
   Cis-dodec-5-enoyl-[acyl-carrier protein] (n-C12:1) + H+ + Malonyl-[acyl-carrier protein] -> 3-oxo-cis-myristol-7-eoyl-[acyl-carrier protein] + Acyl carrier protein + CO2  (cytosol)
   Genes: WP_040854775.1 or WP_040856884.1 or WP_040861445.1

55. 3-oxoacyl-[acyl-carrier-protein] reductase (n-C14:1), EC 1.1.1.100
   3-oxo-cis-myristol-7-eoyl-[acyl-carrier protein] + H+ + NADPH -> (R)-3-hydroxy-cis-myristol-7-eoyl-[acyl-carrier protein] + NADP+  (cytosol)
   Genes: WP_040854755.1 or WP_040856281.1 or WP_040858814.1 or WP_040858880.1 or WP_040860177.1 or WP_040861438.1 or WP_040863823.1 or WP_083869383.1

56. 3-hydroxyacyl-[acyl-carrier-protein] dehydratase (n-C14:1), EC 4.2.1.61
   (R)-3-hydroxy-cis-myristol-7-eoyl-[acyl-carrier protein] -> H2O + Trans-3-cis-7-myristoleoyl-[acyl-carrier protein]  (cytosol)
   Genes: WP_040857456.1

57. Enoyl-[acyl-carrier-protein] reductase (NADH) (n-C14:1), EC 1.3.1.9
   H+ + NADH + Trans-3-cis-7-myristoleoyl-[acyl-carrier protein] -> NAD+ + Cis-tetradec-7-enoyl-[acyl-carrier protein] (n-C14:1)  (cytosol)
   Genes: WP_040862638.1

58. D-alanine-D-alanine ligase (reversible), EC 6.3.2.4
   2 D-Alanine + ATP <-> ADP + D-Alanyl-D-alanine + H+ + Phosphate  (cytosol)
   Genes: WP_040856738.1 or WP_040859996.1

59. UDP-N-acetylmuramoyl-L-alanyl-D-glutamyl-meso-2,6-diaminopimeloyl-D-alanyl-D-alanine synthetase, EC 6.3.2.10
   D-Alanyl-D-alanine + ATP + UDP-N-acetylmuramoyl-L-alanyl-D-gamma-glutamyl-meso-2,6-diaminopimelate -> ADP + H+ + Phosphate + UDP-N-acetylmuramoyl-L-alanyl-D-glutamyl-meso-2,6-diaminopimeloyl-D-alanyl-D-alanine  (cytosol)
   Genes: WP_040856604.1

60. Phospho-N-acetylmuramoyl-pentapeptide-transferase (meso-2,6-diaminopimelate), EC 2.7.8.13
   Undecaprenyl phosphate + UDP-N-acetylmuramoyl-L-alanyl-D-glutamyl-meso-2,6-diaminopimeloyl-D-alanyl-D-alanine -> Undecaprenyl-diphospho-N-acetylmuramoyl-L-alanyl-D-glutamyl-meso-2,6-diaminopimeloyl-D-alanyl-D-alanine + UMP  (cytosol)
   Genes: WP_040856607.1

61. UDP-N-acetylglucosamine-N-acetylmuramyl-(pentapeptide)pyrophosphoryl-undecaprenol N-acetylglucosamine transferase, EC 2.4.1.227
   UDP-N-acetyl-D-glucosamine + Undecaprenyl-diphospho-N-acetylmuramoyl-L-alanyl-D-glutamyl-meso-2,6-diaminopimeloyl-D-alanyl-D-alanine -> H+ + Undecaprenyl-diphospho-N-acetylmuramoyl-(N-acetylglucosamine)-L-ala-D-glu-meso-2,6-diaminopimeloyl-D-ala-D-ala + UDP  (cytosol)
   Genes: WP_051152586.1

62. Ethanolamine ammonia-lyase, EC 4.3.1.7
   Ethanolamine -> Acetaldehyde + Ammonium  (cytosol)

63. Fatty-acid-CoA ligase (decanoate transport via vectoral Co-A coupling)
   ATP [cytosol] + CoA [cytosol] + Decanoate (n-C10:0) [periplasm] + H+ [periplasm] -> AMP [cytosol] + Decanoyl-CoA (n-C10:0CoA) [cytosol] + H+ [cytosol] + Diphosphate [cytosol]
   Genes: WP_040859504.1 or WP_040860904.1 or WP_040860939.1 or WP_040861226.1 or WP_040861697.1 or WP_040862825.1 or WP_051152523.1 or WP_083869556.1 or WP_085996870.1

64. Fatty-acid-CoA thioesterase (decanoate), EC 3.1.2.2
   Decanoyl-CoA (n-C10:0CoA) + H2O -> CoA + Decanoate (n-C10:0) + H+  (cytosol)
   Genes: WP_083869453.1

65. Fatty-acid-CoA ligase (dodecanoate transport via vectoral Co-A coupling)
   ATP [cytosol] + CoA [cytosol] + Dodecanoate (n-C12:0) [periplasm] + H+ [periplasm] -> AMP [cytosol] + Dodecanoyl-CoA (n-C12:0CoA) [cytosol] + H+ [cytosol] + Diphosphate [cytosol]
   Genes: WP_040859504.1 or WP_040860904.1 or WP_040860939.1 or WP_040861226.1 or WP_040861697.1 or WP_040862825.1 or WP_051152523.1 or WP_083869556.1 or WP_085996870.1

66. Fatty-acid-CoA thioesterase (dodecanoate), EC 3.1.2.2
   Dodecanoyl-CoA (n-C12:0CoA) + H2O -> CoA + Dodecanoate (n-C12:0) + H+  (cytosol)
   Genes: WP_083869453.1

67. Fatty-acid-CoA ligase (tetradecanoate transport via vectoral Co-A coupling)
   ATP [cytosol] + CoA [cytosol] + H+ [periplasm] + Tetradecanoate (n-C14:0) [periplasm] -> AMP [cytosol] + H+ [cytosol] + Diphosphate [cytosol] + Tetradecanoyl-CoA (n-C14:0CoA) [cytosol]
   Genes: WP_040859504.1 or WP_040860904.1 or WP_040860939.1 or WP_040861226.1 or WP_040861697.1 or WP_040862825.1 or WP_051152523.1 or WP_083869556.1 or WP_085996870.1

68. Fatty-acid-CoA thioesterase (tetradecanoate), EC 3.1.2.2
   H2O + Tetradecanoyl-CoA (n-C14:0CoA) -> CoA + H+ + Tetradecanoate (n-C14:0)  (cytosol)
   Genes: WP_040857037.1 or WP_083869453.1

69. Fatty-acid-CoA ligase (tetradecenoate transport via vectoral Co-A coupling)
   ATP [cytosol] + CoA [cytosol] + H+ [periplasm] + Tetradecenoate (n-C14:1) [periplasm] -> AMP [cytosol] + H+ [cytosol] + Diphosphate [cytosol] + Tetradecenoyl-CoA (n-C14:1CoA) [cytosol]
   Genes: WP_040859504.1 or WP_040860904.1 or WP_040860939.1 or WP_040862825.1 or WP_051152523.1 or WP_083869556.1 or WP_085996870.1

70. Fatty-acid-CoA thioesterase (tetradecenoate)
   H2O + Tetradecenoyl-CoA (n-C14:1CoA) -> CoA + H+ + Tetradecenoate (n-C14:1)  (cytosol)
   Genes: WP_083869453.1

71. Fatty-acid-CoA ligase (hexadecanoate transport via vectoral Co-A coupling)
   ATP [cytosol] + CoA [cytosol] + H+ [periplasm] + Hexadecanoate (n-C16:0) [periplasm] -> AMP [cytosol] + H+ [cytosol] + Palmitoyl-CoA (n-C16:0CoA) [cytosol] + Diphosphate [cytosol]
   Genes: WP_040859504.1 or WP_040860904.1 or WP_040860939.1 or WP_040861226.1 or WP_040861697.1 or WP_040862825.1 or WP_051152523.1 or WP_083869556.1 or WP_085996870.1

72. Fatty-acid-CoA thioesterase (hexadecanoate), EC 3.1.2.22
   H2O + Palmitoyl-CoA (n-C16:0CoA) -> CoA + H+ + Hexadecanoate (n-C16:0)  (cytosol)
   Genes: WP_040857037.1 or WP_083869453.1

73. Fatty-acid-CoA ligase (hexadecenoate transport via vectoral Co-A coupling)
   ATP [cytosol] + CoA [cytosol] + H+ [periplasm] + Hexadecenoate (n-C16:1) [periplasm] -> AMP [cytosol] + H+ [cytosol] + Hexadecenoyl-CoA (n-C16:1CoA) [cytosol] + Diphosphate [cytosol]
   Genes: WP_040859504.1 or WP_040860904.1 or WP_040860939.1 or WP_040862825.1 or WP_051152523.1 or WP_083869556.1 or WP_085996870.1

74. Fatty-acid-CoA thioesterase (hexadecenoate)
   H2O + Hexadecenoyl-CoA (n-C16:1CoA) -> CoA + H+ + Hexadecenoate (n-C16:1)  (cytosol)
   Genes: WP_083869453.1

75. Fatty-acid-CoA ligase (octadecanoate transport via vectoral Co-A coupling)
   ATP [cytosol] + CoA [cytosol] + H+ [periplasm] + Octadecanoate (n-C18:0) [periplasm] -> AMP [cytosol] + H+ [cytosol] + Diphosphate [cytosol] + Stearoyl-CoA (n-C18:0CoA) [cytosol]
   Genes: WP_040859504.1 or WP_040860904.1 or WP_040860939.1 or WP_040862825.1 or WP_051152523.1 or WP_083869556.1 or WP_085996870.1

76. Fatty-acid-CoA thioesterase (octadecanoate), EC 3.1.2.2
   H2O + Stearoyl-CoA (n-C18:0CoA) -> CoA + H+ + Octadecanoate (n-C18:0)  (cytosol)
   Genes: WP_040857037.1 or WP_083869453.1

77. Fatty-acid-CoA ligase (octadecenoate transport via vectoral Co-A coupling)
   ATP [cytosol] + CoA [cytosol] + H+ [periplasm] + Octadecenoate (n-C18:1) [periplasm] -> AMP [cytosol] + H+ [cytosol] + Octadecenoyl-CoA (n-C18:1CoA) [cytosol] + Diphosphate [cytosol]
   Genes: WP_040859504.1 or WP_040860904.1 or WP_040860939.1 or WP_040862825.1 or WP_051152523.1 or WP_083869556.1 or WP_085996870.1

78. Fatty-acid-CoA thioesterase (octadecenoate)
   H2O + Octadecenoyl-CoA (n-C18:1CoA) -> CoA + H+ + Octadecenoate (n-C18:1)  (cytosol)
   Genes: WP_083869453.1

79. Fatty-acid-CoA ligase (hexanoate transport via vectoral Co-A coupling)
   ATP [cytosol] + CoA [cytosol] + H+ [periplasm] + Hexanoate (n-C6:0) [periplasm] -> AMP [cytosol] + H+ [cytosol] + Hexanoyl-CoA (n-C6:0CoA) [cytosol] + Diphosphate [cytosol]
   Genes: WP_040859504.1 or WP_040860904.1 or WP_040860939.1 or WP_040861226.1 or WP_040861697.1 or WP_040862825.1 or WP_051152523.1 or WP_083869556.1 or WP_085996870.1

80. Fatty-acid-CoA thioesterase (hexanoate)
   H2O + Hexanoyl-CoA (n-C6:0CoA) -> CoA + H+ + Hexanoate (n-C6:0)  (cytosol)
   Genes: WP_083869453.1

81. Fatty-acid-CoA ligase (octanoate transport via vectoral Co-A coupling)
   ATP [cytosol] + CoA [cytosol] + H+ [periplasm] + Octanoate (n-C8:0) [periplasm] -> AMP [cytosol] + H+ [cytosol] + Octanoyl-CoA (n-C8:0CoA) [cytosol] + Diphosphate [cytosol]
   Genes: WP_040859504.1 or WP_040860904.1 or WP_040860939.1 or WP_040861226.1 or WP_040861697.1 or WP_040862825.1 or WP_051152523.1 or WP_083869556.1 or WP_085996870.1

82. Fatty-acid-CoA thioesterase (octanoate)
   H2O + Octanoyl-CoA (n-C8:0CoA) -> CoA + H+ + Octanoate (n-C8:0)  (cytosol)
   Genes: WP_083869453.1

83. Glucosamine-1-phosphate N-acetyltransferase, EC 2.3.1.157
   Acetyl-CoA + D-Glucosamine 1-phosphate -> N-Acetyl-D-glucosamine 1-phosphate + CoA + H+  (cytosol)
   Genes: WP_040861396.1

84. UDP-N-acetylglucosamine diphosphorylase, EC 2.7.7.23
   N-Acetyl-D-glucosamine 1-phosphate + H+ + UTP -> Diphosphate + UDP-N-acetyl-D-glucosamine  (cytosol)
   Genes: WP_040861396.1

85. UDP-N-acetylglucosamine 1-carboxyvinyltransferase, EC 2.5.1.7
   Phosphoenolpyruvate + UDP-N-acetyl-D-glucosamine -> Phosphate + UDP-N-acetyl-3-O-(1-carboxyvinyl)-D-glucosamine  (cytosol)
   Genes: WP_083868627.1

86. UDP-N-acetylenolpyruvoylglucosamine reductase, EC 1.3.1.98
   H+ + NADPH + UDP-N-acetyl-3-O-(1-carboxyvinyl)-D-glucosamine -> NADP+ + UDP-N-acetylmuramate  (cytosol)
   Genes: WP_085996851.1

87. UDP-N-acetylmuramoyl-L-alanine synthetase, EC 6.3.2.8
   L-Alanine + ATP + UDP-N-acetylmuramate -> ADP + H+ + Phosphate + UDP-N-acetylmuramoyl-L-alanine  (cytosol)
   Genes: WP_051151731.1

88. UDP-N-acetylmuramoyl-L-alanyl-D-glutamate synthetase, EC 6.3.2.9
   ATP + D-Glutamate + UDP-N-acetylmuramoyl-L-alanine -> ADP + H+ + Phosphate + UDP-N-acetylmuramoyl-L-alanyl-D-glutamate  (cytosol)
   Genes: WP_040856610.1

89. UDP-N-acetylmuramoyl-L-alanyl-D-glutamyl-meso-2,6-diaminopimelate synthetase, EC 6.3.2.13
   Meso-2,6-Diaminoheptanedioate + ATP + UDP-N-acetylmuramoyl-L-alanyl-D-glutamate -> ADP + H+ + Phosphate + UDP-N-acetylmuramoyl-L-alanyl-D-gamma-glutamyl-meso-2,6-diaminopimelate  (cytosol)
   Genes: WP_040854498.1 or WP_083868667.1

90. Alpha-D-glucose cytidylyltransferase, EC 2.7.7.33
   CTP + D-Glucose 1-phosphate + H+ <-> Diphosphate + CDP-glucose  (cytosol)
   Genes: WP_040857176.1

91. CDP glucose 4 6 dehydratase, EC 4.2.1.45
   CDP-glucose -> H2O + CDP-4-dehydro-6-deoxy-D-glucose  (cytosol)

92. CDP 4 dehydro 6 deoxyglucose reductase
   H+ + NADH + CDP-4-dehydro-6-deoxy-D-glucose -> H2O + NAD+ + CDP-4-dehydro-3-6-dideoxy-D-glucose  (cytosol)

93. CDP abequose synthase
   H+ + NADH + CDP-4-dehydro-3-6-dideoxy-D-glucose -> NAD+ + CDP-abequose  (cytosol)

94. Abequosyl transferase
   CDP-abequose + Undecaprenyl diphosphate galactose-rhamnose-mannose -> CDP + H+ + Undecaprenyl diphosphate galactose-rhamnose-mannose-abequose  (cytosol)

95. O-antigen Acetyl-Transferase
   Acetyl-CoA + Undecaprenyl diphosphate galactose-rhamnose-mannose-abequose -> CoA + Undecaprenyl diphosphate galactose-rhamnose-mannose-abequose-acetyl  (cytosol)

96. Glucose-1-phosphate thymidylyltransferase, EC 2.7.7.24
   DTTP + D-Glucose 1-phosphate + H+ -> DTDPglucose + Diphosphate  (cytosol)
   Genes: WP_040853685.1 or WP_040857176.1

97. DTDPglucose 4,6-dehydratase, EC 4.2.1.46
   DTDPglucose -> DTDP-4-dehydro-6-deoxy-D-glucose + H2O  (cytosol)
   Genes: WP_040853690.1 or WP_040853706.1

98. DTDP-4-dehydrorhamnose 3,5-epimerase, EC 5.1.3.13
   DTDP-4-dehydro-6-deoxy-D-glucose -> DTDP-4-dehydro-6-deoxy-L-mannose  (cytosol)
   Genes: WP_040853931.1 or WP_040857173.1

99. DTDP-4-dehydrorhamnose reductase, EC 1.1.1.133
   DTDP-4-dehydro-6-deoxy-L-mannose + H+ + NADPH -> DTDP-L-rhamnose + NADP+  (cytosol)
   Genes: WP_083869208.1

100. Rhamnosyl transferase
   DTDP-L-rhamnose + Undecaprenyl diphosphate galactose -> DTDP + H+ + Undecaprenyl diphosphate galactose-rhamnose  (cytosol)

101. Mannosyl transferase
   GDP-D-mannose + Undecaprenyl diphosphate galactose-rhamnose -> GDP + H+ + Undecaprenyl diphosphate galactose-rhamnose-mannose  (cytosol)

102. UTP-glucose-1-phosphate uridylyltransferase (irreversible), EC 2.7.7.9
   D-Glucose 1-phosphate + H+ + UTP -> Diphosphate + UDPglucose  (cytosol)
   Genes: WP_040856641.1 or WP_040861487.1

103. UDPglucose 6-dehydrogenase, EC 1.1.1.22
   H2O + 2 NAD+ + UDPglucose -> 3 H+ + 2 NADH + UDP-D-glucuronate  (cytosol)
   Genes: WP_083868541.1

104. Glutamine-fructose-6-phosphate transaminase, EC 2.6.1.16
   D-Fructose 6-phosphate + L-Glutamine -> D-Glucosamine 6-phosphate + L-Glutamate  (cytosol)
   Genes: WP_040855520.1 or WP_040862577.1

105. Phosphoglucosamine mutase, EC 5.4.2.10
   D-Glucosamine 1-phosphate <-> D-Glucosamine 6-phosphate  (cytosol)

106. Glutamate racemase, EC 5.1.1.3
   D-Glutamate <-> L-Glutamate  (cytosol)
   Genes: WP_040861778.1

107. Myo-inositol 1-phosphatase, EC 3.1.3.25
   H2O + 1D-myo-Inositol 1-phosphate -> Myo-Inositol + Phosphate  (cytosol)
   Genes: WP_040856832.1 or WP_040859008.1

108. Murein polymerizing transglycosylase
   2 Undecaprenyl-diphospho-N-acetylmuramoyl-(N-acetylglucosamine)-L-ala-D-glu-meso-2,6-diaminopimeloyl-D-ala-D-ala -> 2 H+ + Two linked disacharide pentapeptide murein units (uncrosslinked, middle of chain) + 2 Undecaprenyl diphosphate  (extracellular space)
   Genes: WP_040854165.1

109. Murein crosslinking transpeptidase 1A:(A2pm->D-ala) (periplasm)
   Two linked disacharide pentapeptide murein units (uncrosslinked, middle of chain) -> D-Alanine + Two disacharide linked murein units, pentapeptide crosslinked tetrapeptide (A2pm->D-ala) (middle of chain)  (extracellular space)
   Genes: WP_040854165.1

110. Murein crosslinking transpeptidase 1B:(A2pm->A2pm) (periplasm)
   Two linked disacharide pentapeptide murein units (uncrosslinked, middle of chain) -> D-Alanyl-D-alanine + Two disacharide linked murein units, pentapeptide corsslinked tripeptide (A2pm->A2pm) (middle of chain)  (extracellular space)
   Genes: WP_040854165.1

111. Murein polymerizing transglycosylase 2 (three linked units)
   Two linked disacharide pentapeptide murein units (uncrosslinked, middle of chain) + Undecaprenyl-diphospho-N-acetylmuramoyl-(N-acetylglucosamine)-L-ala-D-glu-meso-2,6-diaminopimeloyl-D-ala-D-ala -> H+ + Three linked disacharide pentapeptide murein units (uncrosslinked, middle of chain) + Undecaprenyl diphosphate  (extracellular space)
   Genes: WP_040854165.1

112. Murein crosslinking transpeptidase 1A:(A2pm->D-ala) (periplasm)
   Three linked disacharide pentapeptide murein units (uncrosslinked, middle of chain) -> 2 D-Alanine + Three disacharide linked murein units (pentapeptide crosslinked tetrapeptide (A2pm->D-ala) tetrapeptide corsslinked tetrapeptide (A2pm->D-ala)) (middle of chain)  (extracellular space)
   Genes: WP_040854165.1

113. Undecaprenyl-diphosphatase (periplasm)
   H2O + Undecaprenyl diphosphate -> H+ + Phosphate + Undecaprenyl phosphate  (extracellular space)
   Genes: WP_040860296.1

114. Undecaprenyl-diphosphatase
   H2O + Undecaprenyl diphosphate -> H+ + Phosphate + Undecaprenyl phosphate  (cytosol)
   Genes: WP_040858115.1 or WP_040860296.1 or WP_040861481.1

115. Undecaprenol-phosphate galactosephosphotransferase
   2 H+ + Undecaprenyl phosphate + UDPgalactose -> UMP + Undecaprenyl diphosphate galactose  (cytosol)

116. GDP-mannose phyrophosphatase, EC 3.6.1.21
   GDP-D-mannose + H2O -> GMP + 2 H+ + D-Mannose 1-phosphate  (cytosol)

117. Mannose-1-phosphate guanylyltransferase (GDP), EC 2.7.7.22
   GDP + H+ + D-Mannose 1-phosphate -> GDP-D-mannose + Phosphate  (cytosol)
   Genes: WP_040861046.1